7-cyano-7-deazaguanine biosynthesis in Gordonibacter urolithinfaciens

Class: Purine metabolism. Proteins placed by automatic annotation (unreviewed entries).

Member: 6-carboxytetrahydropterin synthase (EC 4.1.2.50). Genes: queD (GO738_13520, A0A1Y4FXU3), GO738_06220 (A0A6N8IGU4)
  7,8-dihydroneopterin 3'-triphosphate + H2O = 6-carboxy-5,6,7,8-tetrahydropterin + triphosphate + acetaldehyde + 2 H(+) [RHEA:27966]
